XMP biosynthesis via de novo pathway in Dongia mobilis

Class: Purine metabolism. Proteins placed by automatic annotation (unreviewed entries).

Sub-pathway: XMP from IMP
Step 1 of 1: IMP dehydrogenase (EC 1.1.1.205). Genes: guaB (A8950_1636, A0A4V6PXJ6)
  IMP + NAD(+) + H2O = XMP + NADH + H(+) [RHEA:11708]
